Protoporphyrin-IX biosynthesis in Corythaeola cristata

Class: Porphyrin-containing compound metabolism. Proteins placed by automatic annotation (unreviewed entries).

Sub-pathway: 5-aminolevulinate from glycine
Step 1 of 1: 5-aminolevulinate synthase (EC 2.3.1.37). Genes: Alas1 (CORCRI_R07456, A0A851LYP6)
  succinyl-CoA + glycine + H(+) = 5-aminolevulinate + CO2 + CoA [RHEA:12921]

Sub-pathway: coproporphyrinogen-III from 5-aminolevulinate
Step 1 of 4: porphobilinogen synthase (EC 4.2.1.24). Genes: Alad (CORCRI_R01392, A0A851LQX6)
  2 5-aminolevulinate = porphobilinogen + 2 H2O + H(+) [RHEA:24064]
Step 2 of 4: hydroxymethylbilane synthase (EC 2.5.1.61). Genes: Hmbs (CORCRI_R10431, A0A851LQU7)
  4 porphobilinogen + H2O = hydroxymethylbilane + 4 NH4(+) [RHEA:13185]
Step 4 of 4: uroporphyrinogen decarboxylase (EC 4.1.1.37). Genes: Urod (CORCRI_R10751, A0A851LDI9)
  uroporphyrinogen III + 4 H(+) = coproporphyrinogen III + 4 CO2 [RHEA:19865]
  uroporphyrinogen I + 4 H(+) = coproporphyrinogen I + 4 CO2 [RHEA:31239]

Sub-pathway: protoporphyrinogen-IX from coproporphyrinogen-III (O2 route)
Step 1 of 1: coproporphyrinogen oxidase (EC 1.3.3.3). Genes: Cpox (CORCRI_R11929, A0A851LMN9)
  coproporphyrinogen III + O2 + 2 H(+) = protoporphyrinogen IX + 2 CO2 + 2 H2O [RHEA:18257]

Not placed at a step:
Other members. Genes: Uros (CORCRI_R04776, A0A851LNB8)
